Organism: Adlercreutzia caecimuris B7. Proteins placed by automatic annotation (unreviewed entries).

Sub-pathway: 1,4-dihydroxy-2-naphthoate from chorismate
Step 2 of 7: 2-succinyl-5-enolpyruvyl-6-hydroxy-3-cyclohexene-1-carboxylic-acid synthase (EC 2.2.1.9). Genes: menD (C811_01680, R9KUT8)
  isochorismate + 2-oxoglutarate + H(+) = 5-enolpyruvoyl-6-hydroxy-2-succinyl-cyclohex-3-ene-1-carboxylate + CO2 [RHEA:25593]
Step 6 of 7: 1,4-dihydroxy-2-naphthoyl-CoA synthase (EC 4.1.3.36). Genes: menB (C811_01813, R9KUF6)
  2-succinylbenzoyl-CoA + H(+) = 1,4-dihydroxy-2-naphthoyl-CoA + H2O [RHEA:26562]

Not placed at a step:
Other members. Genes: C811_01812 (R9KV82)

Pathway: 1,4-dihydroxy-2-naphthoate biosynthesis (quinol/quinone metabolism) in Adlercreutzia caecimuris B7.
